Tbx10
Organism: Rattus norvegicus (translated from human by orthology)
Evidence: text mining, prediction, high-throughput screens or automatic expansion of pathway diagrams; not curated as such by hand
Identifier: D3ZAQ3

Text-mined or predicted regulation:
Transcription factors without a cited paper, each regulates transcription of Tbx10: A0A8I5ZMQ8 [ENCODE-proximal, PAZAR, DoRothEA confidence D]; Ets1, Hnf4a, Tfap2c [PAZAR, DoRothEA confidence D]